Tetrahydrofolate biosynthesis in Halarchaeum rubridurum

Class: Cofactor biosynthesis. Proteins placed by automatic annotation (unreviewed entries).

Sub-pathway: 2-amino-4-hydroxy-6-hydroxymethyl-7,8-dihydropteridine diphosphate from 7,8-dihydroneopterin triphosphate
Step 3 of 4: dihydroneopterin aldolase (EC 4.1.2.25). Genes: mptD (GCM10009017_19550, A0A830G0I5)
  7,8-dihydroneopterin = 6-hydroxymethyl-7,8-dihydropterin + glycolaldehyde [RHEA:10540]
Step 4 of 4: 2-amino-4-hydroxy-6-hydroxymethyldihydropteridine diphosphokinase (EC 2.7.6.3). Genes: mptE (GCM10009017_27910, A0A830G5F9)
  6-hydroxymethyl-7,8-dihydropterin + ATP = (7,8-dihydropterin-6-yl)methyl diphosphate + AMP + H(+) [RHEA:11412]
